Glycerolipid metabolism - Bradyrhizobium icense
KEGG pathway bic00561
Organism: Bradyrhizobium icense (Prokaryotes > Bacteria > Alphaproteobacteria > Bradyrhizobium)
Genes are placed on KEGG's reference pathway by orthology. The organism may not use every step.
Class: Metabolism > Lipid metabolism

Reactions
- 1-Acyl-sn-glycerol 3-phosphate => Phosphatidate. Phosphatidate + CoA <=> 1-Acyl-sn-glycerol 3-phosphate + Acyl-CoA (R02241, EC 2.3.1.51). Catalysed by 1-acyl-sn-glycerol-3-phosphate acyltransferase: LMTR13_16070.
- 1,2-Diacyl-sn-glycerol => Triacylglycerol. Triacylglycerol + CoA <=> 1,2-Diacyl-sn-glycerol + Acyl-CoA (R02251, EC 2.3.1.20). Catalysed by wax synthase / diacylglycerol O-acyltransferase: LMTR13_28850.
- Glycerol => sn-Glycerol 3-phosphate. ATP + Glycerol <=> ADP + sn-Glycerol 3-phosphate (R00847, EC 2.7.1.30). Catalysed by glycerol kinase: LMTR13_35395.
- Acyl phosphate + sn-Glycerol 3-phosphate => 1-Acyl-sn-glycerol 3-phosphate. Acyl phosphate + sn-Glycerol 3-phosphate <=> 1-Acyl-sn-glycerol 3-phosphate + Orthophosphate (R12241, EC 2.3.1.275). Catalysed by acyl phosphate:glycerol-3-phosphate acyltransferase: LMTR13_17940.
- 1,2-Diacyl-sn-glycerol => Phosphatidate. ATP + 1,2-Diacyl-sn-glycerol <=> ADP + Phosphatidate (R02240, EC 2.7.1.107). Catalysed by diacylglycerol kinase (ATP): LMTR13_14720.
- 1,2-Diacyl-sn-glycerol => 1,2-Diacyl-3-alpha-D-glucosyl-sn-glycerol. UDP-glucose + 1,2-Diacyl-sn-glycerol <=> UDP + 1,2-Diacyl-3-alpha-D-glucosyl-sn-glycerol (R10850, EC 2.4.1.337). Catalysed by 1,2-diacylglycerol 3-alpha-glucosyltransferase/glucuronosyltransferase: LMTR13_28160, LMTR13_31725.
- D-Glyceraldehyde <=> D-Glycerate. D-Glyceraldehyde + NAD+ + H2O <=> D-Glycerate + NADH + H+ (R01752, EC 1.2.1.3). Catalysed by aldehyde dehydrogenase (NAD+): LMTR13_14030, LMTR13_29060, LMTR13_33760.
- D-Glycerate => 2-Phospho-D-glycerate. D-Glycerate + ATP <=> 2-Phospho-D-glycerate + ADP (R08572, EC 2.7.1.165). Catalysed by glycerate 2-kinase: LMTR13_35460.
- Acyl-[acyl-carrier protein] => Acyl phosphate. Acyl-[acyl-carrier protein] + Orthophosphate <=> Acyl phosphate + Acyl-carrier protein (R12240, EC 2.3.1.274). Catalysed by phosphate acyltransferase: LMTR13_18380.
